Membrane Metabolism in Propionimicrobium lymphophilum DSM 4903
Subsystem of EMBL GEMs Propionimicrobium lymphophilum DSM 4903, a genome-scale metabolic model of Propionimicrobium lymphophilum DSM 4903. It holds 9 reactions.
The model file names no subsystems; reactions are grouped by the subsystem or pathway that their identifiers have in BiGG, VMH, KEGG or MetaCyc, so a group may be only a fragment of its pathway.

1. FASm220
   3 H+ + (S)-Methylmalonyl-CoA + 2 NADPH + Arachidic acid → CO2 + CoA + H2O + 2 NADP+ + Methyl behenic acid  (cytosol)

2. FASm240
   3 H+ + (S)-Methylmalonyl-CoA + 2 NADPH + Methyl behenic acid → CO2 + CoA + H2O + 2 NADP+ + Dimethyl lignoceric acid  (cytosol)

3. FASm260
   3 H+ + (S)-Methylmalonyl-CoA + 2 NADPH + Dimethyl lignoceric acid → CO2 + CoA + H2O + 2 NADP+ + Tri-methyl hexacosanoate  (cytosol)

4. FASm280
   3 H+ + (S)-Methylmalonyl-CoA + 2 NADPH + Tri-methyl hexacosanoate → CO2 + CoA + H2O + 2 NADP+ + Tetra-methyl octacosanoate  (cytosol)

5. PDIMAS
   2 H+ + 2 Tetra-methyl octacosanoate + Phthiocerol A → 2 H2O + Phthiocerol dimycocerosate A (Mtb)  (cytosol)

6. PREPTHS
   14 H+ + 2 Malonyl-CoA + 2 (S)-Methylmalonyl-CoA + 10 NADPH + Eicosanoyl-ACP (n-C20:0) → 2 CO2 + 4 CoA + 5 H2O + 10 NADP+ + Phthiocerol precursor bound ACP  (cytosol)

7. PREPHACPH
   H2O + Phthiocerol precursor bound ACP → Acyl carrier protein + H+ + Phthiocerol precursor  (cytosol)

8. PHTHDLS
   H+ + Phthiocerol precursor → CO2 + Phthiodolone  (cytosol)

9. PHTHS
   S-Adenosyl-L-methionine + NADPH + Phthiodolone → S-Adenosyl-L-homocysteine + NADP+ + Phthiocerol A  (cytosol)